Organism: Ketogulonicigenium vulgare Y25, genome GCF_000164885.1 (Alphaproteobacteria); 21 of 26 orthologous groups of one pathway present.

- ArgS, Arginyl-tRNA synthetase (COG0018; EC 6.1.1.19): EIO_RS11180 (WP_013385008.1, 580 aa)
  tRNA(Arg) + L-arginine + ATP = L-arginyl-tRNA(Arg) + AMP + diphosphate
- AspS, Aspartyl-tRNA synthetase (COG0173; EC 6.1.1.12): EIO_RS01125 (WP_013383067.1, 593 aa)
  tRNA(Asp) + L-aspartate + ATP = L-aspartyl-tRNA(Asp) + AMP + diphosphate
- CysS, Cysteinyl-tRNA synthetase (COG0215; EC 6.1.1.16): EIO_RS05225 (WP_013383869.1, 453 aa)
  tRNA(Cys) + L-cysteine + ATP = L-cysteinyl-tRNA(Cys) + AMP + diphosphate
- GatA, Asp-tRNAAsn/Glu-tRNAGln amidotransferase A subunit or related amidase (COG0154; EC 6.3.5.7): EIO_RS03270 (WP_014537473.1, 505 aa), EIO_RS07085 (WP_013384230.1, 462 aa), EIO_RS09445 (WP_236953062.1, 485 aa), EIO_RS12035 (WP_013385176.1, 494 aa), EIO_RS13750 (WP_013385506.1, 442 aa)
  L-glutamyl-tRNA(Gln) + L-glutamine + ATP + H2O = L-glutaminyl-tRNA(Gln) + L-glutamate + ADP + phosphate + H(+)
- GatB, Asp-tRNAAsn/Glu-tRNAGln amidotransferase B subunit (COG0064): EIO_RS08515 (WP_013384510.1, 503 aa)
- GatC, Asp-tRNAAsn/Glu-tRNAGln amidotransferase C subunit (COG0721): EIO_RS12030 (WP_013385175.1, 95 aa)
- GlyS, Glycyl-tRNA synthetase beta subunit (COG0751; EC 6.1.1.14): EIO_RS10155 (WP_013384808.1, 690 aa)
  tRNA(Gly) + glycine + ATP = glycyl-tRNA(Gly) + AMP + diphosphate
- GlyQ, Glycyl-tRNA synthetase alpha subunit (COG0752; EC 6.1.1.14): EIO_RS10165 (WP_013384810.1, 313 aa)
  tRNA(Gly) + glycine + ATP = glycyl-tRNA(Gly) + AMP + diphosphate
- HisS, Histidyl-tRNA synthetase (COG0124; EC 6.1.1.21): EIO_RS10640 (WP_044008069.1, 498 aa)
  tRNA(His) + L-histidine + ATP = L-histidyl-tRNA(His) + AMP + diphosphate + H(+)
- IleS, Isoleucyl-tRNA synthetase (COG0060; EC 6.1.1.5): EIO_RS08675 (WP_013384543.1, 969 aa)
  tRNA(Ile) + L-isoleucine + ATP = L-isoleucyl-tRNA(Ile) + AMP + diphosphate
- LeuS, Leucyl-tRNA synthetase (COG0495; EC 6.1.1.4): EIO_RS13910 (WP_013385537.1, 854 aa)
  tRNA(Leu) + L-leucine + ATP = L-leucyl-tRNA(Leu) + AMP + diphosphate
- LysS, Lysyl-tRNA synthetase (class I) (COG1384; EC 6.1.1.6): EIO_RS04280 (WP_044008131.1, 526 aa)
  tRNA(Lys) + L-lysine + ATP = L-lysyl-tRNA(Lys) + AMP + diphosphate
- MetG, Methionyl-tRNA synthetase (COG0143; EC 6.1.1.10): EIO_RS04995 (WP_013383822.1, 569 aa)
  tRNA(Met) + L-methionine + ATP = L-methionyl-tRNA(Met) + AMP + diphosphate
- PheS, Phenylalanyl-tRNA synthetase alpha subunit (COG0016; EC 6.1.1.20): EIO_RS01015 (WP_013383045.1, 357 aa)
  tRNA(Phe) + L-phenylalanine + ATP = L-phenylalanyl-tRNA(Phe) + AMP + diphosphate + H(+)
- PheT, Phenylalanyl-tRNA synthetase beta subunit (COG0072; EC 6.1.1.20): EIO_RS01020 (WP_013383046.1, 798 aa)
  tRNA(Phe) + L-phenylalanine + ATP = L-phenylalanyl-tRNA(Phe) + AMP + diphosphate + H(+)
- ProS, Prolyl-tRNA synthetase (COG0442; EC 6.1.1.15): EIO_RS04145 (WP_013383646.1, 445 aa)
  tRNA(Pro) + L-proline + ATP = L-prolyl-tRNA(Pro) + AMP + diphosphate
- SerS, Seryl-tRNA synthetase (COG0172; EC 6.1.1.11): EIO_RS06695 (WP_013384151.1, 444 aa)
  (1) tRNA(Ser) + L-serine + ATP = L-seryl-tRNA(Ser) + AMP + diphosphate + H(+). (2) tRNA(Sec) + L-serine + ATP = L-seryl-tRNA(Sec) + AMP + diphosphate + H(+)
- TrpS, Tryptophanyl-tRNA synthetase (COG0180; EC 6.1.1.2): EIO_RS04180 (WP_013383652.1, 344 aa)
  tRNA(Trp) + L-tryptophan + ATP = L-tryptophyl-tRNA(Trp) + AMP + diphosphate + H(+)
- TyrS, Tyrosyl-tRNA synthetase (COG0162; EC 6.1.1.1): EIO_RS10360 (WP_013384847.1, 416 aa)
  tRNA(Tyr) + L-tyrosine + ATP = L-tyrosyl-tRNA(Tyr) + AMP + diphosphate + H(+)
- ThrS, Threonyl-tRNA synthetase (COG0441; EC 6.1.1.3): EIO_RS03875 (WP_013383594.1, 648 aa)
  tRNA(Thr) + L-threonine + ATP = L-threonyl-tRNA(Thr) + AMP + diphosphate + H(+)
- ValS, Valyl-tRNA synthetase (COG0525; EC 6.1.1.9): EIO_RS10920 (WP_013384955.1, 1028 aa)
  tRNA(Val) + L-valine + ATP = L-valyl-tRNA(Val) + AMP + diphosphate
Not found in this genome: AlaS (COG0013), AsnS (COG0017), GRS1 (COG0423), LysU (COG1190), SepRS (COG2024)

Pathway or system: Aminoacyl-tRNA synthetases.
